# Quorum sensing - Streptomyces cinereoruber
KEGG pathway scin02024
Organism: Streptomyces cinereoruber (Prokaryotes > Bacteria > Actinomycetota > Streptomyces)
Derived from the reference map by orthology, which does not show that the pathway is active here.
Class: Cellular Processes > Cellular community - prokaryotes

Quorum sensing (QS) is a regulatory system that allows bacteria to share information about cell density and adjust gene expression accordingly. All QS bacteria produce and release chemical signal molecules called autoinducers (AIs) that increase in concentration as a function of cell density. The most commonly studied AIs belong to one of the following three categories: acylated homoserine lactones, also referred to as AI-1, used by Gram-negative bacteria; peptide signals, used by Gram-positive bacteria; and AI-2, used by both Gram-negative and Gram-positive bacteria. QS can be divided into at least 4 steps: production of AIs by the bacterial cell; release of AIs, either actively or passively, into the surrounding environment; recognition of AIs by specific receptors; and leading to changes in gene regulation once they exceed a threshold concentration. The processes controlled by QS include virulence, competence, conjugation, antibiotic production, motility, sporulation, and biofilm formation.

Genes:
  CP977_09135: anthranilate synthase component I [K01657; EC 4.1.3.27]
  CP977_30630: M23 family peptidase [K08642; EC 3.4.24.-]
  CP977_15880: phenazine biosynthesis protein [K20260]
  CP977_09510: 3-deoxy-7-phosphoheptulonate synthase class II [K01626; EC 2.5.1.54]
  CP977_15850: phospho-2-dehydro-3-deoxyheptonate aldolase [K01626; EC 2.5.1.54]
  CP977_15855: isochorismatase family protein [K20261; EC 3.3.2.15]
  CP977_09525: phenazine-specific anthranilate synthase component I [K13063; EC 2.6.1.86]
  CP977_15860: phenazine-specific anthranilate synthase component I [K13063; EC 2.6.1.86]
  CP977_15905: PhzF family phenazine biosynthesis isomerase [K06998; EC 5.3.3.17]
  pdxH (CP977_15870): pyridoxamine 5'-phosphate oxidase [K20262; EC 1.10.3.16]
  CP977_26090: response regulator [K07667]
  CP977_16785: glutamate decarboxylase [K01580; EC 4.1.1.15]
  CP977_29315: extracellular solute-binding protein [K02055]
  CP977_29325: ABC transporter permease subunit [K02053]
  CP977_29320: ABC transporter permease subunit [K02054]
  CP977_29330: ABC transporter ATP-binding protein [K02052]
  CP977_20005: hypothetical protein [K01999]
  CP977_08925: branched-chain amino acid ABC transporter substrate-binding protein [K01999]
  CP977_28180: branched-chain amino acid ABC transporter permease [K01997]
  CP977_08930: branched-chain amino acid ABC transporter permease [K01997]
  CP977_08935: branched-chain amino acid ABC transporter permease [K01998]
  CP977_28175: ABC transporter ATP-binding protein [K01995]
  CP977_08940: ABC transporter ATP-binding protein [K01995]
  CP977_28170: ABC transporter ATP-binding protein [K01996]
  CP977_08945: ABC transporter ATP-binding protein [K01996]
  CP977_30800: N-acyl homoserine lactonase family protein [K13075; EC 3.1.1.81]
  CP977_28420: long-chain fatty acid--CoA ligase [K01897; EC 6.2.1.3]
  CP977_30390: long-chain fatty acid--CoA ligase [K01897; EC 6.2.1.3]
  CP977_32115: long-chain fatty acid--CoA ligase [K01897; EC 6.2.1.3]
  CP977_03530: long-chain fatty acid--CoA ligase [K01897; EC 6.2.1.3]
  CP977_09590: long-chain fatty acid--CoA ligase [K01897; EC 6.2.1.3]
  CP977_11435: long-chain fatty acid--CoA ligase [K01897; EC 6.2.1.3]
  CP977_15055: long-chain fatty acid--CoA ligase [K01897; EC 6.2.1.3]
  CP977_29800: Crp/Fnr family transcriptional regulator [K10914]
  CP977_16175: Crp/Fnr family transcriptional regulator [K10914]
  CP977_28300: class I SAM-dependent methyltransferase [K20331; EC 2.1.1.349]
  ribD (CP977_06220): bifunctional diaminohydroxyphosphoribosylaminopyrimidine deaminase/5-amino-6-(5-phosphoribosylamino)uracil reductase RibD [K11752; EC 3.5.4.26, 1.1.1.193]
  CP977_07565: DMT family transporter [K09936]
  CP977_22470: ABC transporter substrate-binding protein [K15580]
  CP977_22495: ABC transporter substrate-binding protein [K15580]
  CP977_22475: ABC transporter permease [K15581]
  CP977_22500: ABC transporter permease [K15581]
  CP977_22480: ABC transporter permease [K15582]
  CP977_22505: ABC transporter permease [K15582]
  CP977_22485: ABC transporter ATP-binding protein [K15583]
  CP977_22510: ABC transporter ATP-binding protein [K15583]
  CP977_22490: dipeptide ABC transporter ATP-binding protein [K10823]
  CP977_21285: peptide-binding protein [K02035]
  CP977_22460: ABC transporter family substrate-binding protein [K02035]
  CP977_22770: ABC transporter substrate-binding protein [K02035]
  CP977_24155: ABC transporter substrate-binding protein [K02035]
  CP977_25310: ABC transporter substrate-binding protein [K02035]
  CP977_31545: ABC transporter substrate-binding protein [K02035]
  CP977_03000: ABC transporter substrate-binding protein [K02035]
  CP977_05485: peptide-binding protein [K02035]
  CP977_05590: ABC transporter substrate-binding protein [K02035]
  CP977_07240: ABC transporter substrate-binding protein [K02035]
  CP977_07245: peptide-binding protein [K02035]
  CP977_07545: peptide-binding protein [K02035]
  CP977_22780: ABC transporter permease [K02033]
  CP977_24160: ABC transporter permease [K02033]
  CP977_25305: ABC transporter permease [K02033]
  CP977_31550: ABC transporter permease [K02033]
  CP977_02995: ABC transporter permease [K02033]
  CP977_05585: ABC transporter permease [K02033]
  CP977_22775: ABC transporter permease [K02034]
  CP977_24165: ABC transporter permease [K02034]
  CP977_25300: ABC transporter permease [K02034]
  CP977_31555: ABC transporter permease [K02034]
  CP977_02990: ABC transporter permease [K02034]
  CP977_05580: ABC transporter permease [K02034]
  CP977_22785: ABC transporter ATP-binding protein [K02031, K02032]
  CP977_24170: ABC transporter ATP-binding protein [K02031]
  CP977_25295: ABC transporter ATP-binding protein [K02031]
  CP977_31560: ABC transporter ATP-binding protein [K02031]
  CP977_02985: ABC transporter ATP-binding protein [K02031, K02032]
  CP977_05575: ABC transporter ATP-binding protein [K02031, K02032]
  CP977_24175: ATP-binding cassette domain-containing protein [K02032]
  CP977_31565: ATP-binding cassette domain-containing protein [K02032]
  yidC (CP977_12775): membrane protein insertase YidC [K03217]
  yidC (CP977_17550): membrane protein insertase YidC [K03217]
  CP977_29190: protease [K14645; EC 3.4.21.-]
  CP977_07540: protease [K14645; EC 3.4.21.-]
  secD (CP977_02770): protein translocase subunit SecD [K12257]
  secE (CP977_20500): preprotein translocase subunit SecE [K03073]
  secG (CP977_08660): preprotein translocase subunit SecG [K03075]
  secY (CP977_20695): preprotein translocase subunit SecY [K03076]
  yajC (CP977_06555): preprotein translocase subunit YajC [K03210]
  secA (CP977_13320): preprotein translocase subunit SecA [K03070; EC 7.4.2.8]
  ftsY (CP977_24840): signal recognition particle-docking protein FtsY [K03110]
  CP977_24870: signal recognition particle protein [K03106; EC 3.6.5.4]
  CP977_24280: phospholipase C, phosphocholine-specific [K01114; EC 3.1.4.3]

Compounds on the reference map, across all species:
Oxygen; Orthophosphate; Sulfate; Succinate semialdehyde; 4-Aminobutanoate; L-Noradrenaline; L-Adrenaline; L-Fucose; N-Butyryl-L-homoserine lactone; N-(3-Oxooctanoyl)homoserine lactone; N-Heptanoylhomoserine lactone; N-(3-Hydroxy-7-cis-tetradecenoyl)homoserine lactone; 2-Heptyl-3-hydroxy-quinolone; AI-2; 3',5'-Cyclic diGMP; CAI-1; N-Acyl-L-homoserine lactone; cis-11-Methyl-2-dodecenoic acid; 2-Heptyl-4(1H)-quinolone; N-(4-Coumaroyl)-L-homoserine lactone; (4S)-4-Hydroxy-5-phosphooxypentane-2,3-dione; N-(3-Hydroxybutanoyl)-L-homoserine lactone; N-Hexanoyl-L-homoserine lactone; N-(3-Oxohexanoyl)-L-homoserine lactone; N-Octanoyl-L-homoserine lactone; N-3-Hydroxyoctanoyl-L-homoserine lactone; N-3-Oxo-dodecanoyl-L-homoserine lactone; cis-2-Dodecenoic acid; AIP-1; CSP; CSP; Blp; SHP2; SHP3; cCF10; iCF10; cAD1; iAD1; ComX pheromone; PhrA pentapeptide; PhrC pentapeptide; PhrE pentapeptide; PhrF pentapeptide; PhrG pentapeptide; PhrH pentapeptide; PhrK pentapeptide; NprX peptide; PapR peptide; AIP-2; AIP-3; AIP-4; AgrD peptide; AgrD1 peptide; GBAP; R-THMF

Related pathways:
  Phenazine biosynthesis; Flagellar assembly
